Pgk1
Organism: Mus musculus (translated from human by orthology)
Modification: phosphorylation
Evidence: text mining, prediction, high-throughput screens or automatic expansion of pathway diagrams; not curated as such by hand; the effect may be indirect
Protein name: Phosphoglycerate kinase 1

Proteins and sites reported downstream:
Akt1s1: Thr247 [REACH, Sparser; PMID 35058442]
Becn1: Ser29 [REACH, RLIMS-P, Sparser; PMID 28238651, 28486006, 30054464, 30376896, 30953511]
Pgk1: Ser203 [REACH; PMID 26942675, 32674438]